Lipoprotein biosynthesis (signal peptide cleavage) in Nitrospirillum amazonense

Class: Protein modification. Proteins placed by automatic annotation (unreviewed entries).

Other members. Genes: lspA (FBZ88_1256, A0A560F6T9), lspA (FBZ90_11867, A0A560GPE1), lspA (FBZ90_102436, A0A560HGB4), lspA (FBZ88_11286, A0A560JFB2)
